GMP biosynthesis in Brockia lithotrophica

Class: Purine metabolism. Proteins placed by automatic annotation (unreviewed entries).

Sub-pathway: GMP from XMP (L-Gln route)
Step 1 of 1: GMP synthase (glutamine-hydrolyzing) (EC 6.3.5.2). Genes: guaA (C7438_1273, A0A660KXM2)
  XMP + L-glutamine + ATP + H2O = GMP + L-glutamate + AMP + diphosphate + 2 H(+) [RHEA:11680]

Not placed at a step:
Other members. Genes: C7438_1247 (A0A660KUU2)
